A KEGG organism pathway
Organism: Simonsiella muelleri (Prokaryotes > Bacteria > Betaproteobacteria > Simonsiella)
Genes are placed on KEGG's reference pathway by orthology. The organism may not use every step.

Reactions:
* Phenylpyruvate <=> L-Phenylalanine. L-Phenylalanine + 2-Oxoglutarate <=> Phenylpyruvate + L-Glutamate (R00694, EC 2.6.1.1, 2.6.1.57). Catalysed by aspartate aminotransferase: BWP33_06075; aromatic-amino-acid transaminase: BWP33_10255.

This pathway is Phenylalanine metabolism - Simonsiella muelleri.
KEGG pathway smur00360
Class: Metabolism > Amino acid metabolism
